Organism: Thermosediminibacter oceani DSM 16646, genome GCF_000144645.1 (Clostridia); 1 of 9 orthologous groups of one pathway present.

- LpxD, UDP-3-O-[3-hydroxymyristoyl] glucosamine N-acyltransferase (COG1044; EC 2.3.1.191): TOCE_RS07975 (WP_013276357.1, 245 aa)
Not found in this genome: LpxA (COG1043), LpxC (COG0774), LpxB (COG0763), LpxK (COG1663), KdsA (COG2877), KdsB (COG1212), KdtA (COG1519), LpxP (COG1560)

Pathway or system: Lipid A biosynthesis.
